Selenocysteinyl-tRNA(Sec) biosynthesis in Hanseniaspora osmophila

Class: Aminoacyl-tRNA biosynthesis. Proteins placed by automatic annotation (unreviewed entries).

Other members. Genes: AWRI3579_g4219 (A0A1E5R2I5)
